One subsystem of EMBL GEMs Bizionia echini DSM 23925, a genome-scale metabolic model of Bizionia echini DSM 23925: 19 reactions and 23 genes.
The model file names no subsystems; reactions are grouped by the subsystem or pathway that their identifiers have in BiGG, VMH, KEGG or MetaCyc, so a group may be only a fragment of its pathway.

reaction | equation | compartment | EC | gene rule | PMID
Alcohol dehydrogenase (ethanol, NADP) | Ethanol + NADP+ ⇌ Acetaldehyde + H+ + NADPH | cytosol | 1.1.1.1, 1.1.1.184, 1.1.1.2 | WP_092207141.1 or WP_092208862.1 | -
Enolase | D-Glycerate 2-phosphate ⇌ H2O + Phosphoenolpyruvate | cytosol | 4.2.1.11 | WP_092209906.1 | -
Pyruvate kinase | ADP + H+ + Phosphoenolpyruvate → ATP + Pyruvate | cytosol | 2.7.1.40 | WP_092206295.1 or WP_092206298.1 | -
Glucose 6 phosphate isomerase | Beta D glucose 6 phosphate ⇌ D-Fructose 6-phosphate | cytosol | 5.3.1.9 | - | -
Phosphofructokinase | ATP + D-Fructose 6-phosphate → ADP + D-Fructose 1,6-bisphosphate + H+ | cytosol | 2.7.1.11 | WP_092205792.1 or WP_092207408.1 | -
Fructose-bisphosphate aldolase | D-Fructose 1,6-bisphosphate ⇌ Dihydroxyacetone phosphate + Glyceraldehyde 3-phosphate | cytosol | 4.1.2.13 | WP_092205789.1 or WP_092209156.1 | -
Triose-phosphate isomerase | Dihydroxyacetone phosphate ⇌ Glyceraldehyde 3-phosphate | cytosol | 5.3.1.1 | WP_092206186.1 or WP_092208974.1 | -
Glyceraldehyde-3-phosphate dehydrogenase | Glyceraldehyde 3-phosphate + NAD+ + Phosphate ⇌ 3-Phospho-D-glyceroyl phosphate + H+ + NADH | cytosol | 1.2.1.59 | WP_092205788.1 or WP_092207405.1 or WP_092208221.1 or WP_092209267.1 | -
Glyceraldehyde-3-phosphate dehydrogenase (NAD(P)+) (phosphorylating) | 3-Phospho-D-glyceroyl phosphate + H+ + NADPH → Glyceraldehyde 3-phosphate + NADP+ + Phosphate | cytosol | 1.2.1.59 | WP_092209267.1 | -
Phosphoglycerate kinase | 3-Phospho-D-glycerate + ATP ⇌ 3-Phospho-D-glyceroyl phosphate + ADP | cytosol | 2.7.2.3 | WP_092206186.1 | -
Fructose-bisphosphatase | D-Fructose 1,6-bisphosphate + H2O → D-Fructose 6-phosphate + Phosphate | cytosol | 3.1.3.11 | WP_092206440.1 | -
Glucose-6-phosphate isomerase | D-Glucose 6-phosphate ⇌ D-Fructose 6-phosphate | cytosol | 5.3.1.9 | WP_092206012.1 | -
Glycine-cleavage complex | NAD+ + Dihydrolipolprotein → H+ + NADH + Lipoylprotein | cytosol | 1.8.1.4 | WP_092206924.1 | -
Hexokinase (D-glucose:ATP) | ATP + D-Glucose → ADP + D-Glucose 6-phosphate + H+ | cytosol | 2.7.1.2 | - | -
PEPCK re | GTP + Oxaloacetate → CO2 + GDP + Phosphoenolpyruvate | cytosol | 4.1.1.32 | WP_092205899.1 | -
Phosphoglycerate mutase | D-Glycerate 2-phosphate ⇌ 3-Phospho-D-glycerate | cytosol | 5.4.2.12 | WP_092207907.1 or WP_092209217.1 | -
Glycogen phosphorylase | Glycogen + Phosphate → D-Glucose 1-phosphate | cytosol | - | - | -
Glucose-1-phosphate adenylyltransferase | ATP + D-Glucose 1-phosphate + H+ → ADPglucose + Diphosphate | cytosol | 2.7.7.27 | - | -
Glycogen synthase (ADPGlc) | ADPglucose → ADP + Glycogen + H+ | cytosol | 2.4.1.21 | WP_092206033.1 or WP_092207375.1 | -

Genes: WP_092207141.1, WP_092208862.1, WP_092209906.1, WP_092205789.1, WP_092209156.1, WP_092206440.1, WP_092205788.1, WP_092207405.1, WP_092208221.1, WP_092209267.1, WP_092206924.1, WP_092206033.1, WP_092207375.1, WP_092205899.1, WP_092205792.1, WP_092207408.1, WP_092206012.1, WP_092206186.1, WP_092207907.1, WP_092209217.1, WP_092206295.1, WP_092206298.1, WP_092208974.1

Subsystem: Glycolysis / Gluconeogenesis